Phospholipid biosynthesis in Georgenia faecalis ZLJ0423

Genome GCF_003710105.1 (Actinomycetota); 4 of 8 orthologous groups present.

- PlsC, 1-acyl-sn-glycerol-3-phosphate acyltransferase (COG0204; EC 2.3.1.51): EBO36_RS00560 (WP_122822895.1, 195 aa), EBO36_RS04310 (WP_122825440.1, 228 aa), EBO36_RS06565 (WP_122823903.1, 281 aa)
  a 1-acyl-sn-glycero-3-phosphate + an acyl-CoA = a 1,2-diacyl-sn-glycero-3-phosphate + CoA
- CdsA, CDP-diglyceride synthetase (COG0575; EC 2.7.7.41): EBO36_RS10370 (WP_241236858.1, 305 aa)
  a 1,2-diacyl-sn-glycero-3-phosphate + CTP + H(+) = a CDP-1,2-diacyl-sn-glycerol + diphosphate
- Cls, Phosphatidylserine/phosphatidylglycerophosphate/cardiolipin synthase (COG1502; EC 2.7.8.8): EBO36_RS11420 (WP_122824734.1, 418 aa)
  a CDP-1,2-diacyl-sn-glycerol + L-serine = a 1,2-diacyl-sn-glycero-3-phospho-L-serine + CMP + H(+)
- PgsA, Phosphatidylglycerophosphate synthase (COG0558; EC 2.7.8.5): EBO36_RS07520 (WP_187695804.1, 203 aa), EBO36_RS08135 (WP_206515541.1, 211 aa), EBO36_RS10220 (WP_244925266.1, 199 aa)
  a CDP-1,2-diacyl-sn-glycerol + sn-glycerol 3-phosphate = a 1,2-diacyl-sn-glycero-3-phospho-(1'-sn-glycero-3'-phosphate) + CMP + H(+)
Not found in this genome: PlsB (COG2937), Psd (COG0688), PgpA (COG1267), PgpB (COG0671)
